Novobiocin biosynthesis - Exiguobacterium alkaliphilum
KEGG pathway eap00401
Organism: Exiguobacterium alkaliphilum (Prokaryotes > Bacteria > Bacilli > Exiguobacterium)
The steps and any description are KEGG's general ones. This genome's genes are matched to them by orthology.
Class: Metabolism > Biosynthesis of other secondary metabolites

Reactions:
* L-Tyrosine <=> 3-(4-Hydroxyphenyl)pyruvate. L-Tyrosine + 2-Oxoglutarate <=> 3-(4-Hydroxyphenyl)pyruvate + L-Glutamate (R00734, EC 2.6.1.1, 2.6.1.9). Catalysed by aspartate aminotransferase: KB235_10315; histidinol-phosphate aminotransferase: KB235_10105, KB235_10150.
